One subsystem of EMBL GEMs Streptomyces sparsogenes ATCC 25498, a genome-scale metabolic model of Streptomyces sparsogenes ATCC 25498: 7 reactions and 7 genes.
The model file names no subsystems; reactions are grouped by the subsystem or pathway that their identifiers have in BiGG, VMH, KEGG or MetaCyc, so a group may be only a fragment of its pathway.

1. 4 Hydroxyphenylpyruvateoxygen oxidoreductase, EC 1.13.11.27
   3-(4-Hydroxyphenyl)pyruvate + O2 => CO2 + Homogentisate  (cytosol)
   Genes: WP_065960071.1 or WP_079151377.1

2. Homogentisateoxygen 1 2 oxidoreductase  decyclizing, EC 1.13.11.5
   O2 + Homogentisate => H+ + 4 Maleylacetoacetate  (cytosol)
   Genes: WP_065957957.1

3. Maleylacetoacetate isomerase, EC 5.2.1.2
   4 Maleylacetoacetate => 4 Fumarylacetoacetate  (cytosol)

4. Fumarylacetoacetase, EC 3.7.1.2
   H2O + 4 Fumarylacetoacetate => Acetoacetate + Fumarate + H+  (cytosol)
   Genes: WP_065962872.1

5. 5 carboxymethyl 2 hydroxymuconate delta isomerase, EC 5.3.3.10
   5-Carboxymethyl-2-hydroxymuconate => 5-Carboxy-2-oxohept-3-enedioate  (cytosol)

6. 2-hydroxyhepta-2,4-diene-1,7-dioate isomerase
   2-Hydroxyhepta-2-4-dienedioate <=> 2-Oxohept-3-ene-1,7-dioate  (cytosol)
   Genes: WP_065959965.1 or WP_065968478.1

7. 2-oxo-hept-3-ene-1,7-dioate hydratase, EC 4.2.1.-
   H2O + 2-Oxohept-3-ene-1,7-dioate => 2,4-Dihydroxyhept-2-enedioate  (cytosol)
   Genes: WP_065967836.1

Subsystem: Tyrosine metabolism